(1'S,5'S)-averufin biosynthesis in Penicillium steckii
Subsystem of Psteckii (Penicillium-GEMs), a genome-scale metabolic model of Penicillium steckii. It holds 5 reactions and 8 genes.
The model file names no subsystems; reactions are grouped by the subsystem or pathway that their identifiers have in BiGG, VMH, KEGG or MetaCyc, so a group may be only a fragment of its pathway.

reaction | equation | compartment | EC | gene rule | PMID
RXN-9481: no name ENZRXN-15060 | H+ + oxygen + (1'S)-averantin + NADPH → H2O + (1'S,5'S)-hydroxyaverantin + NADP+ | CCO-CYTOSOL | - | PENSP13T00000001792 or PENSP13T00000010214 | -
RXN-9483: no name ENZRXN-15065 | NAD+ + (1'S,5'S)-hydroxyaverantin → NADH + 5'-oxoaverantin + H+ | CCO-CYTOSOL | - | PENSP13T00000002386 or PENSP13T00000003380 or PENSP13T00000006904 | -
RXN-9485: no name ENZRXN-15067 | H+ + 5'-oxoaverantin → H2O + (1'S,5'S)-averufin | CCO-CYTOSOL | - | PENSP13T00000000577 or PENSP13T00000006124 or PENSP13T00000010430 | -
RXN-9482: no name ENZRXN-15061 | H+ + (1'S)-averantin + oxygen + NADPH → (1'S,5'R)-hydroxyaverantin + H2O + NADP+ | CCO-CYTOSOL | - | PENSP13T00000001792 or PENSP13T00000010214 | -
RXN-9484: no name ENZRXN-15066 | NAD+ + (1'S,5'R)-hydroxyaverantin → NADH + 5'-oxoaverantin + H+ | CCO-CYTOSOL | - | PENSP13T00000002386 or PENSP13T00000003380 or PENSP13T00000006904 | -